MapMan bin: Cell wall organisation > sporopollenin > export > sporopollenin precursor exporter
Species: Sequoiadendron giganteum
Database: MapMan bin assignment (PLAZA 5.0)
Identifier: 21.8.2.1
Parent bin: Cell wall organisation > sporopollenin > export

Genes assigned to this bin (1):
- SEGI_26325
